Organism: Tarenaya hassleriana
Source: MapMan bin assignment (PLAZA 5.0)

Genes assigned to this bin (3):
- THA.LOC104812216
- THA.LOC104808056
- THA.LOC104808057

MapMan bin: Phytohormone action > jasmonic acid > biosynthesis > 13-lipoxygenase (LOX)
Identifier: 11.7.1.2
Parent bin: Phytohormone action > jasmonic acid > biosynthesis
